Phosphatidylethanolamine biosynthesis in Pseudoduganella guangdongensis

Class: Phospholipid metabolism. Proteins placed by automatic annotation (unreviewed entries).

Sub-pathway: phosphatidylethanolamine from CDP-diacylglycerol
Step 2 of 2: phosphatidylserine decarboxylase (EC 4.1.1.65). Genes: psd (GTP41_21325, A0A6N9HMM9)
  a 1,2-diacyl-sn-glycero-3-phospho-L-serine + H(+) = a 1,2-diacyl-sn-glycero-3-phosphoethanolamine + CO2 [RHEA:20828]
